L-histidine biosynthesis in Tenacibaculum singaporense

Class: Amino-acid biosynthesis. Proteins placed by automatic annotation (unreviewed entries).

Sub-pathway: L-histidine from 5-phospho-alpha-D-ribose 1-diphosphate
Step 1 of 9: ATP phosphoribosyltransferase (EC 2.4.2.17). Genes: hisG (D6T69_10140, A0A3S8R7U3)
  1-(5-phospho-beta-D-ribosyl)-ATP + diphosphate = 5-phospho-alpha-D-ribose 1-diphosphate + ATP [RHEA:18473]
Step 3 of 9: phosphoribosyl-AMP cyclohydrolase (EC 3.5.4.19); phosphoribosyl-ATP diphosphatase (EC 3.6.1.31). Genes: hisI (D6T69_10105, A0A3Q8RQZ9)
  1-(5-phospho-beta-D-ribosyl)-5'-AMP + H2O = 1-(5-phospho-beta-D-ribosyl)-5-[(5-phospho-beta-D-ribosylamino)methylideneamino]imidazole-4-carboxamide [RHEA:20049]
  1-(5-phospho-beta-D-ribosyl)-ATP + H2O = 1-(5-phospho-beta-D-ribosyl)-5'-AMP + diphosphate + H(+) [RHEA:22828]
Step 4 of 9: 1-(5-phosphoribosyl)-5-[(5-phosphoribosylamino)methylideneamino]imidazole-4-carboxamide isomerase (EC 5.3.1.16). Genes: hisA (D6T69_10115, A0A3Q8RNM1)
  1-(5-phospho-beta-D-ribosyl)-5-[(5-phospho-beta-D-ribosylamino)methylideneamino]imidazole-4-carboxamide = 5-[(5-phospho-1-deoxy-D-ribulos-1-ylimino)methylamino]-1-(5-phospho-beta-D-ribosyl)imidazole-4-carboxamide [RHEA:15469]
Step 5 of 9: imidazole glycerol-phosphate synthase (EC 4.3.2.10). Genes: hisF (D6T69_10110, A0A3S8R7W2)
  5-[(5-phospho-1-deoxy-D-ribulos-1-ylimino)methylamino]-1-(5-phospho-beta-D-ribosyl)imidazole-4-carboxamide + L-glutamine = D-erythro-1-(imidazol-4-yl)glycerol 3-phosphate + 5-amino-1-(5-phospho-beta-D-ribosyl)imidazole-4-carboxamide + L-glutamate + H(+) [RHEA:24793]
Step 5 of 9: imidazole glycerol-phosphate synthase (EC 4.3.2.10); glutaminase (EC 3.5.1.2). Genes: hisH (D6T69_10120, A0A3Q8RRT8)
  5-[(5-phospho-1-deoxy-D-ribulos-1-ylimino)methylamino]-1-(5-phospho-beta-D-ribosyl)imidazole-4-carboxamide + L-glutamine = D-erythro-1-(imidazol-4-yl)glycerol 3-phosphate + 5-amino-1-(5-phospho-beta-D-ribosyl)imidazole-4-carboxamide + L-glutamate + H(+) [RHEA:24793]
  L-glutamine + H2O = L-glutamate + NH4(+) [RHEA:15889]
Step 6 of 9: imidazoleglycerol-phosphate dehydratase (EC 4.2.1.19); histidinol-phosphatase (EC 3.1.3.15). Genes: hisB (D6T69_10125, A0A3Q8RTH8)
  D-erythro-1-(imidazol-4-yl)glycerol 3-phosphate = 3-(imidazol-4-yl)-2-oxopropyl phosphate + H2O [RHEA:11040]
  L-histidinol phosphate + H2O = L-histidinol + phosphate [RHEA:14465]
Step 7 of 9: histidinol-phosphate transaminase (EC 2.6.1.9). Genes: hisC (D6T69_10130, A0A3Q8RNF3)
  L-histidinol phosphate + 2-oxoglutarate = 3-(imidazol-4-yl)-2-oxopropyl phosphate + L-glutamate [RHEA:23744]
Step 9 of 9: histidinol dehydrogenase (EC 1.1.1.23). Genes: hisD (D6T69_10135, A0A3Q8RSP4)
  L-histidinol + 2 NAD(+) + H2O = L-histidine + 2 NADH + 3 H(+) [RHEA:20641]
